RNA polymerase in Gluconobacter oxydans DSM 3504

Genome GCF_000583855.1 (Alphaproteobacteria); 7 of 16 orthologous groups present.

- RpoA, DNA-directed RNA polymerase, alpha subunit/40 kD subunit (COG0202): GLS_RS01900 (WP_011251942.1, 339 aa)
- RpoB, DNA-directed RNA polymerase, beta subunit/140 kD subunit (COG0085): GLS_RS02050 (WP_041112551.1, 1390 aa)
- RpoC, DNA-directed RNA polymerase, beta' subunit/160 kD subunit (COG0086): GLS_RS02045 (WP_041110855.1, 1439 aa)
- RpoD, DNA-directed RNA polymerase, sigma subunit (sigma70/sigma32) (COG0568): GLS_RS01660 (WP_041110772.1, 652 aa), GLS_RS03010 (WP_011252084.1, 297 aa)
- RpoE, DNA-directed RNA polymerase specialized sigma subunit, sigma24 family (COG1595): GLS_RS03815 (WP_052327451.1, 157 aa), GLS_RS07430 (WP_158413640.1, 150 aa), GLS_RS12030 (WP_052327584.1, 217 aa), GLS_RS12715 (WP_024717069.1, 168 aa), GLS_RS13060 (WP_226986616.1, 168 aa)
- RpoN, DNA-directed RNA polymerase specialized sigma subunit, sigma54 homolog (COG1508): GLS_RS09890 (WP_041112095.1, 438 aa)
- RpoZ, DNA-directed RNA polymerase, subunit K/omega (COG1758): GLS_RS09705 (WP_024716831.1, 131 aa)
Not found in this genome: RpoE (COG3343), RpoEps (COG5503), RpoF (COG1460), FliA (COG1191), RPB5 (COG2012), RPB7 (COG1095), RPB9 (COG1594), RPB11 (COG1761), RPC10 (COG1996)
